Target: Flt3
Organism: Rattus norvegicus (translated from human by orthology)
Identifier: A0A0G2JW59

Regulation collected from pathway and interaction resources:
1. Flt3 activates Flt3 [BioGRID, HINT, HPRD, HPRD-phos, Kinexus, PhosphoSite, SIGNOR, dbPTM, iPTMnet, phosphoELM; PMID 21389326, 17851558, 25837374, 11971190, 16627759, 16684964, 18071308, 15345593, 19438505, 19477218, 26848862, 9305596, 9737679, 28271164, 31395582, 15831474, 19369195, 21262971]
2. Flt3lg activates Flt3 [CellCall, CellChatDB, CellPhoneDB, CellTalkDB, Cellinker, DLRP, Fantom5, Guide2Pharma, HINT, HPMR, HPRD, ICELLNET, KEGG, KEGG-MEDICUS, Kirouac2010, Ramilowski2015, SIGNOR, SPIKE, STRING, Wang, connectomeDB2020, iTALK, scConnect; PMID 25992210, 9651358, 15147956, 15618475, 19830725, 7505204, 21389326, 12681969, 10080542]
3. Cblb inhibits Flt3 [ACSN, HPRD, SIGNOR; PMID 10514377, 17635922, 9614102, 19276253]
4. Cbl inhibits Flt3 [ACSN, SIGNOR; PMID 10514377, 17635922, 19276253]
5. A6J6S3 activates Flt3 [HINT, IntAct, REACH, SIGNOR, Sparser; PMID 24525236, 28086240]
6. A0A8I6GK94 inhibits Flt3 [SIGNOR; PMID 21262971]
7. A6KIC5 inhibits Flt3 [SIGNOR; PMID 27458164]
8. Csk (Tyrosine-protein kinase CSK) activates Flt3 [SignaLink3; PMID 23707526]
9. Fyn activates Flt3 [SIGNOR; PMID 26848862]
10. Pim1 (Serine/threonine-protein kinase pim-1) activates Flt3 [REACH, RLIMS-P, SIGNOR, iPTMnet; PMID 24040307]
11. Signalling regulators without a cited paper, each activates Flt3: Meis1, Runx1 [Wang]
12. A6K0R2 induces transcription of Flt3 [ExTRI, NTNU.Curated, ReMap, DoRothEA confidence D; PMID 16648484, 20971928]
13. Hes1 (Transcription factor HES-1) represses transcription of Flt3 [Pavlidis2021, SIGNOR; PMID 25234168]
14. Meis1 induces transcription of Flt3 [ExTRI, NTNU.Curated, Pavlidis2021; PMID 16648484]
15. Binding partners, no direction known: Ikbkg [InnateDB, Lit-BM-17; PMID 20098747]; Kitlg [Cui2007, Wang]